A KEGG organism pathway
Organism: Pendulispora albinea (Prokaryotes > Bacteria > Myxococcota > Pendulispora)
Genes are placed on KEGG's reference pathway by orthology. The organism may not use every step.
Only part of this genome's gene assignments is listed here.

## Reactions
3-Dehydrosphinganine => Oxidized ceramide. 3-Dehydrosphinganine + Acyl-CoA <=> Oxidized ceramide + CoA (R13552, EC 2.3.1.-). Catalysed by bacterial ceramide synthase: LZC94_47865.
Oxidized ceramide <=> Dihydroceramide (R13564, EC 1.-.-.-). Catalysed by ceramide reductase: LZC94_47870.

The pathway described above: Sphingolipid metabolism - Pendulispora albinea
KEGG pathway palj00600
Class: Metabolism > Lipid metabolism
